Organism: Rattus rattus
Source: Rat Genome Database Pathway Ontology annotations
Evidence codes: ISO sequence orthology

Genes annotated directly (8):
- Aldh1a2 (aldehyde dehydrogenase 1 family member A2): ISO from SMPDB; ISO PMID:12547725
- Bco1 (beta-carotene oxygenase 1): ISO from SMPDB; ISO PMID:21569862; ISO PMID:21718801
- Abca1 (ATP binding cassette subfamily A member 1): ISO PMID:21718801
- Scarb1 (scavenger receptor class B member 1): ISO PMID:21718801
- Akr1b10 (aldo-keto reductase family 1 member B10): ISO PMID:16970545; ISO PMID:20709016
- Rbp2 (retinol binding protein 2): ISO PMID:21718801
- Plb1 (phospholipase B1): ISO PMID:21718801
- Lrat (lecithin retinol acyltransferase): ISO from SMPDB; ISO PMID:21718801

Genes annotated directly: ISO from SMPDB (22):
- Pdia2 (protein disulfide isomerase family A member 2)
- Rdh12 (retinol dehydrogenase 12)
- Aldh1a1 (aldehyde dehydrogenase 1 family member A1)
- LOC116893788 (cytochrome P450 26A1)
- Dhrs9 (dehydrogenase/reductase 9)
- Pnpla4 (patatin like domain 4, phospholipase and triacylglycerol lipase)
- Awat1 (acyl-CoA wax alcohol acyltransferase 1)
- Ppib (peptidylprolyl isomerase B)
- Hsp90b1 (heat shock protein 90 beta family member 1)
- Pdia4 (protein disulfide isomerase family A member 4)
- Ugt1a1 (UDP glucuronosyltransferase family 1 member A1)
- Rdh8 (retinol dehydrogenase 8)
- Dgat1 (diacylglycerol O-acyltransferase 1)
- Dnajb11 (DnaJ heat shock protein family (Hsp40) member B11)
- Erp29 (endoplasmic reticulum protein 29)
- Hyou1 (hypoxia up-regulated 1)
- Rpe65 (retinoid isomerohydrolase RPE65)
- Dhrs3 (dehydrogenase/reductase 3)
- Hspa5 (heat shock protein family A (Hsp70) member 5)
- Rdh11 (retinol dehydrogenase 11)
- Sdf2l1 (stromal cell derived factor 2 like 1)
- Pdia6 (protein disulfide isomerase family A member 6)

Pathway: retinol metabolic pathway
Those reactions involving retinol, a fat-soluble vitamin that is the dietary form of vitamin A and is important for bone growth and in vision. Precursors of retinol such as carotenoid or retinyl esters are derived from diet and are converted to retinal and retinol, respectively.
Identifier: PW:0000141
Parent terms: is a retinoid metabolic pathway
